Phospholipid metabolism in Arcobacter arenosus

Class: Lipid metabolism. Proteins placed by automatic annotation (unreviewed entries).

Member: acyl phosphate:glycerol-3-phosphate acyltransferase (EC 2.3.1.275). Genes: plsY (FDK22_04250, A0A5R8Y600)
  an acyl phosphate + sn-glycerol 3-phosphate = a 1-acyl-sn-glycero-3-phosphate + phosphate [RHEA:34075]
Member: phosphate acyltransferase (EC 2.3.1.274). Genes: plsX (FDK22_07375, A0A5R8Y0K3)
  a fatty acyl-[ACP] + phosphate = an acyl phosphate + holo-[ACP] [RHEA:42292]
